Organism: Chakrabartyella piscis BP5G, genome GCF_030067835.1 (Clostridia); 5 of 11 orthologous groups of one pathway present.

- Gdh, Glucose 1-dehydrogenase (COG1063; EC 1.1.1.47): MJY40_RS06180 (WP_317856119.1, 338 aa)
  (1) D-glucose + NADP(+) = D-glucono-1,5-lactone + NADPH + H(+). (2) D-glucose + NAD(+) = D-glucono-1,5-lactone + NADH + H(+)
- Gnl, Gluconolactonase (COG3386; EC 3.1.1.17): MJY40_RS02715 (WP_317855546.1, 286 aa), MJY40_RS11365 (WP_317854358.1, 300 aa)
  D-glucono-1,5-lactone + H2O = D-gluconate + H(+)
- GntF, Gluconate kinase (COG1070; EC 2.7.1.12): MJY40_RS04715 (WP_317855893.1, 515 aa), MJY40_RS04745 (WP_317855899.1, 505 aa), MJY40_RS06185 (WP_317856120.1, 472 aa), MJY40_RS12585 (WP_317854555.1, 504 aa)
  D-gluconate + ATP = 6-phospho-D-gluconate + ADP + H(+)
- Gad, Gluconate dehydratase (COG4948; EC 4.2.1.39): MJY40_RS01035 (WP_317855236.1, 379 aa), MJY40_RS01255 (WP_317855277.1, 372 aa), MJY40_RS01995 (WP_317855412.1, 447 aa), MJY40_RS02720 (WP_317855547.1, 382 aa), MJY40_RS02940 (WP_317855588.1, 382 aa), MJY40_RS14045 (WP_317854812.1, 384 aa), MJY40_RS14050 (WP_317854813.1, 392 aa)
  D-gluconate = 2-dehydro-3-deoxy-D-gluconate + H2O
- GarK, Glycerate 2-kinase (COG1929; EC 2.7.1.165): MJY40_RS05970 (WP_317856087.1, 380 aa), MJY40_RS10745 (WP_317854244.1, 381 aa)
  (R)-glycerate + ATP = (2R)-2-phosphoglycerate + ADP + H(+)
Not found in this genome: Gld (COG2303), GntK (COG3265), CutA (COG1529), CutB (COG1319), CutC (COG2080), GckA (COG2379)

Pathway or system: Non-phosphorylated Entner-Doudoroff pathway.
